EMBL GEMs Arcanobacterium urinimassiliense Marseille P3248: Murein Biosynthesis
Organism: Arcanobacterium urinimassiliense Marseille P3248
10 reactions and 5 genes.
The model file names no subsystems; reactions are grouped by the subsystem or pathway that their identifiers have in BiGG, VMH, KEGG or MetaCyc, so a group may be only a fragment of its pathway.

reaction | equation | compartment | EC | gene rule | PMID
Murein D,D-carboxypeptidase (murein5p3p) (periplasm) | H2O + Two linked disacharide pentapeptide and tripeptide murein units (uncrosslinked, middle of chain) -> D-Alanine + Two linked disacharide tetrapeptide and tripeptide murein units (uncrosslinked, middle of chain) | periplasm | 3.4.16.4 | WP_073996738.1 | -
Murein polymerizing transglycosylase | 2 Undecaprenyl-diphospho-N-acetylmuramoyl-(N-acetylglucosamine)-L-ala-D-glu-meso-2,6-diaminopimeloyl-D-ala-D-ala [cytosol] -> 2 H+ [cytosol] + 2 Undecaprenyl diphosphate [cytosol] + Two linked disacharide pentapeptide murein units (uncrosslinked, middle of chain) [periplasm] | several | - | WP_073995744.1 or WP_073996873.1 or WP_084789857.1 | -
Murein crosslinking transpeptidase 1A:(A2pm->D-ala) (periplasm) | Two linked disacharide pentapeptide murein units (uncrosslinked, middle of chain) -> D-Alanine + Two disacharide linked murein units, pentapeptide crosslinked tetrapeptide (A2pm->D-ala) (middle of chain) | periplasm | - | WP_073995767.1 | -
Murein D,D-carboxypeptidase (murein5px4p) (periplasm) | H2O + Two disacharide linked murein units, pentapeptide crosslinked tetrapeptide (A2pm->D-ala) (middle of chain) -> D-Alanine + Two disacharide linked murein units, tetrapeptide corsslinked tetrapeptide (A2pm->D-ala) (middle of chain) | periplasm | 3.4.16.4 | WP_073996738.1 | -
Murein crosslinking transpeptidase 1B:(A2pm->A2pm) (periplasm) | Two linked disacharide pentapeptide murein units (uncrosslinked, middle of chain) -> D-Alanyl-D-alanine + Two disacharide linked murein units, pentapeptide corsslinked tripeptide (A2pm->A2pm) (middle of chain) | periplasm | - | WP_073995767.1 | -
Murein D,D-carboxypeptidase (murein5p5p) (periplasm) | H2O + Two linked disacharide pentapeptide murein units (uncrosslinked, middle of chain) -> D-Alanine + Two linked disacharide pentapeptide and tetrapeptide murein units (uncrosslinked, middle of chain) | periplasm | 3.4.16.4 | WP_073996738.1 | -
Murein D,D-carboxypeptidase (murein5p4p) (periplasm) | H2O + Two linked disacharide pentapeptide and tetrapeptide murein units (uncrosslinked, middle of chain) -> D-Alanine + Two linked disacharide tetrapeptide murein units (uncrosslinked, middle of chain) | periplasm | 3.4.16.4 | WP_073996738.1 | -
Murein polymerizing transglycosylase 2 (three linked units) | Undecaprenyl-diphospho-N-acetylmuramoyl-(N-acetylglucosamine)-L-ala-D-glu-meso-2,6-diaminopimeloyl-D-ala-D-ala [cytosol] + Two linked disacharide pentapeptide murein units (uncrosslinked, middle of chain) [periplasm] -> H+ [cytosol] + Undecaprenyl diphosphate [cytosol] + Three linked disacharide pentapeptide murein units (uncrosslinked, middle of chain) [periplasm] | several | - | - | -
Murein crosslinking transpeptidase 1A:(A2pm->D-ala) (periplasm) | Three linked disacharide pentapeptide murein units (uncrosslinked, middle of chain) -> 2 D-Alanine + Three disacharide linked murein units (pentapeptide crosslinked tetrapeptide (A2pm->D-ala) tetrapeptide corsslinked tetrapeptide (A2pm->D-ala)) (middle of chain) | periplasm | - | WP_073995767.1 | -
Murein D,D-carboxypeptidase (murein5px4px4p) (periplasm) | H2O + Three disacharide linked murein units (pentapeptide crosslinked tetrapeptide (A2pm->D-ala) tetrapeptide corsslinked tetrapeptide (A2pm->D-ala)) (middle of chain) -> D-Alanine + Three disacharide linked murein units (tetrapeptide crosslinked tetrapeptide (A2pm->D-ala) & tetrapeptide corsslinked tetrapeptide (A2pm->D-ala)) (middle of chain) | periplasm | 3.4.16.4 | WP_073996738.1 | -

Genes: WP_073995767.1, WP_073996738.1, WP_073995744.1, WP_073996873.1, WP_084789857.1